Coenzyme A biosynthesis in Alteraurantiacibacter buctensis

Class: Cofactor biosynthesis. Proteins placed by automatic annotation (unreviewed entries).

Sub-pathway: CoA from (R)-pantothenate
Step 1 of 5: pantothenate kinase (EC 2.7.1.33). Genes: coaX (GRI99_11635, A0A844YYZ8)
  (R)-pantothenate + ATP = (R)-4'-phosphopantothenate + ADP + H(+) [RHEA:16373]
Step 3 of 5: phosphopantothenoylcysteine decarboxylase (EC 4.1.1.36); phosphopantothenate--cysteine ligase (CTP) (EC 6.3.2.5). Genes: coaBC (GRI99_17405, A0A844Z3Z6)
  N-[(R)-4-phosphopantothenoyl]-L-cysteine + H(+) = (R)-4'-phosphopantetheine + CO2 [RHEA:16793]
  (R)-4'-phosphopantothenate + L-cysteine + CTP = N-[(R)-4-phosphopantothenoyl]-L-cysteine + CMP + diphosphate + H(+) [RHEA:19397]
Step 4 of 5: pantetheine-phosphate adenylyltransferase (EC 2.7.7.3). Genes: coaD (GRI99_08580, A0A844YZ03)
  (R)-4'-phosphopantetheine + ATP + H(+) = 3'-dephospho-CoA + diphosphate [RHEA:19801]
Step 5 of 5: dephospho-CoA kinase (EC 2.7.1.24). Genes: coaE (GRI99_02570, A0A844YQ74)
  3'-dephospho-CoA + ATP = ADP + CoA + H(+) [RHEA:18245]
